KBase model GCF_000284235.1: Biotin metabolism
Organism: Arcobacter sp. L
3 reactions and 3 genes.
The model file names no subsystems; reactions are grouped by the subsystem or pathway that their identifiers have in BiGG, VMH, KEGG or MetaCyc, so a group may be only a fragment of its pathway.

- L-Alanine + H+ + Pimeloyl-CoA -> CoA + CO2 + 8-Amino-7-oxononanoate in the cytosol. 6-Carboxyhexanoyl-CoA:L-alanine C-carboxyhexanoyltransferase (decarboxylating) (EC 2.3.1.47), encoded by ABLL_RS01990. KEGG R03210.
- S-Adenosyl-L-methionine + 8-Amino-7-oxononanoate <-> 7-8-Diaminononanoate + S-Adenosyl-4-methylthio-2-oxobutanoate in the cytosol. S-Adenosyl-L-methionine:8-amino-7-oxononanoate aminotransferase (EC 2.6.1.62), encoded by ABLL_RS10800. KEGG R03231.
- ATP + CO2 + 7-8-Diaminononanoate -> ADP + Phosphate + 3 H+ + Dethiobiotin in the cytosol. 7,8-Diaminononanoate:carbon-dioxide cyclo-ligase (EC 6.3.3.3), encoded by ABLL_RS12000. KEGG R03182.